Isoleucine, leucine, valine biosynthesis in Microvenator marinus V1718

Genome GCF_007993755.1 (Myxococcota); 5 of 11 orthologous groups present.

- IlvA, Threonine deaminase (COG1171; EC 4.3.1.19): FRD01_RS08170 (WP_146958903.1, 407 aa)
- IlvB, Acetolactate synthase large subunit (COG0028; EC 2.2.1.6): FRD01_RS22055 (WP_146963100.1, 586 aa)
- LeuA, Isopropylmalate synthase (COG0119; EC 2.3.3.13): FRD01_RS17000 (WP_146961746.1, 292 aa), FRD01_RS19445 (WP_146962601.1, 335 aa)
- IlvE, Branched-chain amino acid aminotransferase (COG0115; EC 2.6.1.42): FRD01_RS01860 (WP_249755927.1, 225 aa), FRD01_RS08185 (WP_146958906.1, 307 aa)
- AspB, Alanine aminotransferase (COG0436; EC 2.6.1.2): FRD01_RS06270 (WP_146958536.1, 375 aa), FRD01_RS11650 (WP_249756198.1, 392 aa), FRD01_RS19340 (WP_146962581.1, 389 aa), FRD01_RS23950 (WP_249755869.1, 418 aa)
Not found in this genome: IlvH (COG0440), IlvC (COG0059), IlvD (COG0129), LeuC (COG0065), LeuD (COG0066), TyrB (COG1448)
